Lipoprotein biosynthesis (N-acyl transfer) in Mycobacterium vicinigordonae

Class: Protein modification. Proteins placed by automatic annotation (unreviewed entries).

Member: apolipoprotein N-acyltransferase (EC 2.3.1.269). Genes: lnt (H0P51_16320, A0A7D6DVX0)
  N-terminal S-1,2-diacyl-sn-glyceryl-L-cysteinyl-[lipoprotein] + a glycerophospholipid = N-acyl-S-1,2-diacyl-sn-glyceryl-L-cysteinyl-[lipoprotein] + a 2-acyl-sn-glycero-3-phospholipid + H(+) [RHEA:48228]
